GDP-alpha-D-mannose biosynthesis in Marinimicrobium koreense

Class: Nucleotide-sugar biosynthesis. Proteins placed by automatic annotation (unreviewed entries).

Sub-pathway: GDP-alpha-D-mannose from alpha-D-mannose 1-phosphate (GTP route)
Step 1 of 1: mannose-1-phosphate guanylyltransferase (EC 2.7.7.13). Genes: EDC38_0578 (A0A3N1NYD0)
  alpha-D-mannose 1-phosphate + GTP + H(+) = GDP-alpha-D-mannose + diphosphate [RHEA:15229]
